Porphyrin metabolism - Bacillus zhangzhouensis
KEGG pathway bzh00860
Organism: Bacillus zhangzhouensis (Prokaryotes > Bacteria > Bacilli > Bacillus)
Projected from a reference pathway through KEGG orthologs, so not all of it need apply to this organism.
Only part of this genome's gene assignments is listed here.
Class: Metabolism > Metabolism of cofactors and vitamins

Porphyrins are a group of chemical compounds with the backbone ring structure consisting of four linked pyrrole units. Metal complexes of porphyrins, as well as those of corrinoids with the one-carbon shorter ring structure, play important biological roles. They include iron-containing heme, magnesium-containing chlorophyll, nickel-containing coenzyme F430 and cobalt-containing cobamide (such as vitamin B12 coenzyme) as shown in this map.

## Heme biosynthesis, bacteria, glutamyl-tRNA => coproporphyrin III => heme (module M00926, complete in this genome)
1) L-Glutamyl-tRNA(Glu) => (S)-4-Amino-5-oxopentanoate. L-Glutamyl-tRNA(Glu) + NADPH + H+ <=> (S)-4-Amino-5-oxopentanoate + tRNA(Glu) + NADP+ (R04109, EC 1.2.1.70). Catalysed by glutamyl-tRNA reductase: hemA (NF868_11105).
2) (S)-4-Amino-5-oxopentanoate => 5-Aminolevulinate. 5-Aminolevulinate <=> (S)-4-Amino-5-oxopentanoate (R02272, EC 5.4.3.8). Catalysed by glutamate-1-semialdehyde 2,1-aminomutase: NF868_03660, hemL (NF868_11080).
3) 5-Aminolevulinate => Porphobilinogen. 2 5-Aminolevulinate <=> Porphobilinogen + 2 H2O (R00036, EC 4.2.1.24). Catalysed by porphobilinogen synthase: hemB (NF868_11085).
4) Porphobilinogen => Hydroxymethylbilane. 4 Porphobilinogen + H2O <=> Hydroxymethylbilane + 4 Ammonia (R00084, EC 2.5.1.61). Catalysed by hydroxymethylbilane synthase: hemC (NF868_11095).
5) Hydroxymethylbilane => Uroporphyrinogen III. Hydroxymethylbilane <=> Uroporphyrinogen III + H2O (R03165, EC 4.2.1.75). Catalysed by uroporphyrinogen-III synthase: NF868_08110, NF868_11090.
6) Uroporphyrinogen III => Coproporphyrinogen III. Uroporphyrinogen III <=> Coproporphyrinogen III + 4 CO2 (R03197, EC 4.1.1.37). Catalysed by uroporphyrinogen decarboxylase: hemE (NF868_04395).
7) Coproporphyrinogen III => Coproporphyrin III. Coproporphyrinogen III + 3 Oxygen <=> Coproporphyrin III + 3 Hydrogen peroxide (R04178, EC 1.3.3.15). Catalysed by protoporphyrinogen/coproporphyrinogen III oxidase: hemY (NF868_04405).
8) Coproporphyrin III => Fe-coproporphyrin III. Fe-coproporphyrin III + 2 H+ <=> Coproporphyrin III + Fe2+ (R11329, EC 4.99.1.9). Catalysed by protoporphyrin/coproporphyrin ferrochelatase: hemH (NF868_04400).
9) Fe-coproporphyrin III => Heme. Fe-coproporphyrin III + 2 Hydrogen peroxide <=> Heme + 2 CO2 + 4 H2O (R11522, EC 1.3.98.5). Catalysed by hydrogen peroxide-dependent heme synthase: NF868_15770.

## Siroheme biosynthesis, glutamyl-tRNA => siroheme (module M00846, complete in this genome)
1) L-Glutamyl-tRNA(Glu) => (S)-4-Amino-5-oxopentanoate. Reaction R04109 (hemA), as in step 1 of module M00926.
2) (S)-4-Amino-5-oxopentanoate => 5-Aminolevulinate. Reaction R02272 (NF868_03660, hemL), as in step 2 of module M00926.
3) 5-Aminolevulinate => Porphobilinogen. Reaction R00036 (hemB), as in step 3 of module M00926.
4) Porphobilinogen => Hydroxymethylbilane. Reaction R00084 (hemC), as in step 4 of module M00926.
5) Hydroxymethylbilane => Uroporphyrinogen III. Reaction R03165 (NF868_08110, NF868_11090), as in step 5 of module M00926.
6) Uroporphyrinogen III => Precorrin 2. 2 S-Adenosyl-L-methionine + Uroporphyrinogen III <=> 2 S-Adenosyl-L-homocysteine + Precorrin 2 (R03194, EC 2.1.1.107). Catalysed by uroporphyrin-III C-methyltransferase: cobA (NF868_06825).
7) Precorrin 2 => Sirohydrochlorin. Precorrin 2 + NAD+ <=> Sirohydrochlorin + NADH + H+ (R03947, EC 1.3.1.76). Catalysed by precorrin-2 dehydrogenase: NF868_06835.
8) Sirohydrochlorin => Siroheme. Siroheme + 2 H+ <=> Fe2+ + Sirohydrochlorin (R02864, EC 4.99.1.4). Catalysed by sirohydrochlorin ferrochelatase: NF868_06830.

## Heme biosynthesis, plants and bacteria, glutamate => heme (module M00121, partly present)
1) L-Glutamate => L-Glutamyl-tRNA(Glu). Reaction R05578.
2) L-Glutamyl-tRNA(Glu) => (S)-4-Amino-5-oxopentanoate. Reaction R04109 (hemA), as in step 1 of module M00926.
3) (S)-4-Amino-5-oxopentanoate => 5-Aminolevulinate. Reaction R02272 (NF868_03660, hemL), as in step 2 of module M00926.
4) 5-Aminolevulinate => Porphobilinogen. Reaction R00036 (hemB), as in step 3 of module M00926.
5) Porphobilinogen => Hydroxymethylbilane. Reaction R00084 (hemC), as in step 4 of module M00926.
6) Hydroxymethylbilane => Uroporphyrinogen III. Reaction R03165 (NF868_08110, NF868_11090), as in step 5 of module M00926.
7) Uroporphyrinogen III => Coproporphyrinogen III. Reaction R03197 (hemE), as in step 6 of module M00926.
8) Coproporphyrinogen III => Protoporphyrinogen IX. Coproporphyrinogen III + 2 S-Adenosyl-L-methionine <=> Protoporphyrinogen IX + 2 CO2 + 2 L-Methionine + 2 5'-Deoxyadenosine (R06895, EC 1.3.98.3). Catalysed by oxygen-independent coproporphyrinogen III oxidase: NF868_04250, hemW (NF868_10420).
9) Protoporphyrinogen IX => Protoporphyrin. Protoporphyrinogen IX + 3 Oxygen <=> Protoporphyrin + 3 Hydrogen peroxide (R03222, EC 1.3.3.4). Catalysed by protoporphyrinogen/coproporphyrinogen III oxidase: hemY.
10) Protoporphyrin => Heme. Protoporphyrin + Fe2+ <=> Heme + 2 H+ (R00310, EC 4.98.1.1). Catalysed by protoporphyrin/coproporphyrin ferrochelatase: hemH.

## Further reactions
* Cob(II)yrinate a,c diamide => Adenosyl cobyrinate a,c diamide. 2 ATP + 2 Cob(II)yrinate a,c diamide + [Reduced NADPH---hemoprotein reductase] <=> 2 Triphosphate + 2 Adenosyl cobyrinate a,c diamide + [Oxidized NADPH---hemoprotein reductase] (R12184, EC 2.5.1.17). Catalysed by cob(I)alamin adenosyltransferase: NF868_13975.
* Cob(I)yrinate a,c diamide => Adenosyl cobyrinate a,c diamide. Cob(I)yrinate a,c diamide + ATP <=> Adenosyl cobyrinate a,c diamide + Triphosphate (R05220, EC 2.5.1.17). Catalysed by cob(I)alamin adenosyltransferase: NF868_13975.
* Uroporphyrinogen I => Coproporphyrinogen I. Uroporphyrinogen I <=> Coproporphyrinogen I + 4 CO2 (R04972, EC 4.1.1.37). Catalysed by uroporphyrinogen decarboxylase: hemE.
* Heme => Heme O. Heme + H2O + trans,trans-Farnesyl diphosphate <=> Heme O + Diphosphate (R07411, EC 2.5.1.141). Catalysed by heme o synthase: cyoE (NF868_06420).
* Heme O => Heme A. Heme O + H2O + 2 Acceptor <=> Heme A + 2 Reduced acceptor (R07412, EC 1.17.99.9). Catalysed by heme a synthase: NF868_06415.
* Heme => 5-Oxo-delta-bilirubin + Fe2+. Heme + 5 Reduced acceptor + 4 Oxygen <=> 5-Oxo-delta-bilirubin + Fe2+ + Formaldehyde + 5 Acceptor + 4 H2O (R10468, EC 1.14.99.48). Catalysed by heme oxygenase (staphylobilin-producing): NF868_16190.
* Cob(I)alamin => Cobamide coenzyme. ATP + Cob(I)alamin <=> Triphosphate + Cobamide coenzyme (R01492, EC 2.5.1.17). Catalysed by cob(I)alamin adenosyltransferase: NF868_13975.
* Cobinamide => Adenosyl cobinamide. ATP + Cobinamide <=> Triphosphate + Adenosyl cobinamide (R07268, EC 2.5.1.17). Catalysed by cob(I)alamin adenosyltransferase: NF868_13975.

## Modules complete in this genome
* Siroheme biosynthesis, glutamyl-tRNA => siroheme (M00846)
* Heme biosynthesis, bacteria, glutamyl-tRNA => coproporphyrin III => heme (M00926)
